MapMan bin: Vesicle trafficking > post-Golgi trafficking > vesicle tethering > RAB-GTPase guanyl-nucleotide exchange
Species: Aegilops tauschii
Database: MapMan bin assignment (PLAZA 5.0)
Identifier: 22.3.4.3
Parent bin: Vesicle trafficking > post-Golgi trafficking > vesicle tethering
Child terms with annotated genes: Vesicle trafficking > post-Golgi trafficking > vesicle tethering > RAB-GTPase guanyl-nucleotide exchange > RAB-H1 GTPase nucleotide exchange factor (LOT) (2)

Vesicle trafficking > post-Golgi trafficking > vesicle tethering > RAB-GTPase guanyl-nucleotide exchange > RAB-H1 GTPase nucleotide exchange factor (LOT) (2):
AET7Gv20978000, AET3Gv20388400
